# Arabinogalactan biosynthesis - Mycobacterium - Amycolatopsis roodepoortensis
KEGG pathway aroo00572
Organism: Amycolatopsis roodepoortensis (Prokaryotes > Bacteria > Actinomycetota > Amycolatopsis)
The steps and any description are KEGG's general ones. This genome's genes are matched to them by orthology.
Class: Metabolism > Glycan biosynthesis and metabolism

Galactofuranan biosynthesis, decaprenyl phosphate + UDP-GlcNAc (+ dTDP-Rha/UDP-Galf) => GL-5 (module M00888, complete in this genome)
1) Decaprenol phosphate + UDP-N-acetyl-D-glucosamine => GlcNAc-pyrophosphoryldecaprenol. UDP-N-acetyl-D-glucosamine + Decaprenol phosphate <=> UMP + GlcNAc-pyrophosphoryldecaprenol (R12075, EC 2.7.8.35). Catalysed by UDP-GlcNAc:undecaprenyl-phosphate/decaprenyl-phosphate GlcNAc-1-phosphate transferase: NQK81_32995.
2) GlcNAc-pyrophosphoryldecaprenol + dTDP-L-rhamnose => Rhamnosyl-N-acetyl-glucosaminyl-decaprenyl diphosphate. dTDP-L-rhamnose + GlcNAc-pyrophosphoryldecaprenol <=> dTDP + Rhamnosyl-N-acetyl-glucosaminyl-decaprenyl diphosphate (R12077, EC 2.4.1.289). Catalysed by N-acetylglucosaminyl-diphospho-decaprenol L-rhamnosyltransferase: NQK81_17885.
3) Rhamnosyl-N-acetyl-glucosaminyl-decaprenyl diphosphate + UDP-alpha-D-galactofuranose => Glycolipid 3. UDP-alpha-D-galactofuranose + Rhamnosyl-N-acetyl-glucosaminyl-decaprenyl diphosphate <=> UDP + Glycolipid 3 (R12078, EC 2.4.1.287). Catalysed by rhamnopyranosyl-N-acetylglucosaminyl-diphospho-decaprenol beta-1,3/1,4-galactofuranosyltransferase: NQK81_26925.
4) Glycolipid 3 => Glycolipid 4. UDP-alpha-D-galactofuranose + Glycolipid 3 <=> UDP + Glycolipid 4 (R12079, EC 2.4.1.287). Catalysed by rhamnopyranosyl-N-acetylglucosaminyl-diphospho-decaprenol beta-1,3/1,4-galactofuranosyltransferase: NQK81_26925.
5) Glycolipid 4 => Glycolipid 5. UDP-alpha-D-galactofuranose + Glycolipid 4 <=> UDP + Glycolipid 5 (R12080, EC 2.4.1.288). Catalysed by galactofuranosylgalactofuranosylrhamnosyl-N-acetylglucosaminyl-diphospho-decaprenol beta-1,5/1,6-galactofuranosyltransferase: NQK81_26870.

Other genes on the map
* NQK81_25145: hypothetical protein [K13687; EC 2.4.2.-]
* NQK81_26920: arabinofuranosyltransferase [K13687; EC 2.4.2.-]
* NQK81_42030: alpha-(1->3)-arabinofuranosyltransferase [K16648; EC 2.4.2.-]

Modules complete in this genome
* Galactofuranan biosynthesis, decaprenyl phosphate + UDP-GlcNAc (+ dTDP-Rha/UDP-Galf) => GL-5 (M00888)
